Pathway: Central carbon metabolism in cancer - Capra hircus (goat)
KEGG pathway chx05230
Organism: Capra hircus (goat) (Eukaryotes > Animals > Mammals > Artiodactyla)
The steps and any description are KEGG's general ones. This genome's genes are matched to them by orthology.
Class: Human Diseases > Cancer: overview

Malignant transformation of cells requires specific adaptations of cellular metabolism to support growth and survival. In the early twentieth century, Otto Warburg established that there are fundamental differences in the central metabolic pathways operating in malignant tissue. He showed that cancer cells consume a large amount of glucose, maintain high rate of glycolysis and convert a majority of glucose into lactic acid even under normal oxygen concentrations (Warburg's Effects). More recently, it has been recognized that the 'Warburg effect' encompasses a similarly increased utilization of glutamine. From the intermediate molecules provided by enhanced glycolysis and glutaminolysis, cancer cells synthesize most of the macromolecules required for the duplication of their biomass and genome. These cancer-specific alterations represent a major consequence of genetic mutations and the ensuing changes of signalling pathways in cancer cells. Three transcription factors, c-MYC, HIF-1 and p53, are key regulators and coordinate regulation of cancer metabolism in different ways, and many other oncogenes and tumor suppressor genes cluster along the signaling pathways that regulate c-MYC, HIF-1 and p53.

[Interactions and regulation (reference wiring, genes placed by orthology)]
* TP53 indirectly activates SCO2.
* SIRT6 inhibits MYC and HIF1A.
* KIT group (KIT, MET, RET, EGFR, ERBB2, NTRK1, NTRK3, PDGFRA, PDGFRB, FGFR1, FGFR2, FLT3) indirectly activates HRAS/KRAS/NRAS.
* HRAS/KRAS/NRAS activates RAF1.
* RAF1 activates MAP2K1/MAP2K2 by phosphorylation.
* MAP2K1/MAP2K2 activates MAPK1/MAPK3 by phosphorylation.
* MAPK1/MAPK3 activates MYC by phosphorylation.
* MYC induces expression of GLS2/GLS, SLC1A5, SLC2A2, SLC2A1, HK2 group (HK2, HK3, HKDC1, HK1), PGAM2/PGAM1/102188713 [PGAM], PKM and LDH-A group (LDH-A, LDHAL6B, LDHB, 102189835 [LDH]).
* TP53 has lost its interaction with SCO2.
* TP53 has lost its interaction with G6PD and SLC2A1/SLC2A2.
* SIRT6 has lost its interaction with MYC and HIF1A.
* HIF1A induces expression of SLC2A1, HK2 group, PGAM2/PGAM1/102188713 [PGAM], LDH-A group, PKM, PFKM/PFKP/102187810 [pfkA] and PDK1.
* EGFR indirectly activates PIK3CA group (PIK3CA, PIK3CD, PIK3CB, PIK3R2, PIK3R3, PIK3R1).
* PIK3CA group indirectly activates AKT1/AKT3/AKT2.
* AKT1/AKT3/AKT2 indirectly activates MTOR.
* MTOR indirectly activates HIF1A and SLC7A5.
* ERBB2 indirectly activates PIK3CA group.
* MET indirectly activates PIK3CA group.
* TP53 has lost its interaction with TIGAR and PTEN.
* PDK1 inhibits PDHA1/PDHA2/PDHB.

[Genes]
* LDH-A (100860870): lactate dehydrogenase [K00016; EC 1.1.1.27]
* MTOR (100860902): serine/threonine-protein kinase mTOR [K07203; EC 2.7.11.1]
* AKT1 (100860904): RAC-alpha serine/threonine-protein kinase [K04456; EC 2.7.11.1]
* KIT (100861386): mast/stem cell growth factor receptor Kit precursor [K05091; EC 2.7.10.1]
* HIF1A (100861391): hypoxia-inducible factor 1-alpha [K08268]
* HK2 (102168356): hexokinase-2 [K00844; EC 2.7.1.1]
* PIK3CA (102168391): phosphatidylinositol 4,5-bisphosphate 3-kinase catalytic subunit alpha isoform [K00922; EC 2.7.1.153]
* PDHA1 (102168710): pyruvate dehydrogenase E1 component subunit alpha, somatic form, mitochondrial [K00161; EC 1.2.4.1]
* IDH2 (102168943): isocitrate dehydrogenase [NADP], mitochondrial [K00031; EC 1.1.1.42]
* TIGAR (102169167): fructose-2,6-bisphosphatase TIGAR [K14634; EC 3.1.3.46]
* TP53 (102169621): cellular tumor antigen p53 [K04451]
* PGAM2 (102169807): phosphoglycerate mutase 2 [K01834; EC 5.4.2.11]
* PIK3R2 (102170135): phosphatidylinositol 3-kinase regulatory subunit beta isoform X1 [K02649]
* FGFR2 (102170938): fibroblast growth factor receptor 2 isoform X1 [K05093; EC 2.7.10.1]
* PGAM1 (102171124): phosphoglycerate mutase 1 [K01834; EC 5.4.2.11]
* MYC (102171262): myc proto-oncogene protein [K04377]
* G6PD (102171321): glucose-6-phosphate 1-dehydrogenase isoform X1 [K00036; EC 1.1.1.49, 1.1.1.363]
* RET (102172412): proto-oncogene tyrosine-protein kinase receptor Ret [K05126; EC 2.7.10.1]
* KRAS (102172519): GTPase KRas isoform X1 [K07827]
* NTRK1 (102172584): high affinity nerve growth factor receptor isoform X1 [K03176; EC 2.7.10.1]
* EGFR (102172767): epidermal growth factor receptor [K04361; EC 2.7.10.1]
* PDGFRA (102174007): platelet-derived growth factor receptor alpha [K04363; EC 2.7.10.1]
* AKT3 (102174051): RAC-gamma serine/threonine-protein kinase isoform X1 [K04456; EC 2.7.11.1]
* SIRT6 (102174381): NAD-dependent protein deacetylase sirtuin-6 isoform X1 [K11416; EC 2.3.1.286]
* SLC2A1 (102174800): solute carrier family 2, facilitated glucose transporter member 1 [K07299]
* MAP2K2 (102175285): dual specificity mitogen-activated protein kinase kinase 2 [K04369; EC 2.7.12.2]
* SLC2A2 (102176460): solute carrier family 2, facilitated glucose transporter member 2 [K07593]
* SLC1A5 (102176550): LOW QUALITY PROTEIN: neutral amino acid transporter B(0) [K05616]
* SLC16A3 (102177468): monocarboxylate transporter 4 [K08180]
* PIK3CD (102177551): phosphatidylinositol 4,5-bisphosphate 3-kinase catalytic subunit delta isoform isoform X1 [K00922; EC 2.7.1.153]
* LDHAL6B (102178360): L-lactate dehydrogenase A-like 6B [K00016; EC 1.1.1.27]
* PKM (102178731): pyruvate kinase PKM isoform X1 [K00873; EC 2.7.1.40]
* PIK3R3 (102179343): phosphatidylinositol 3-kinase regulatory subunit gamma [K02649]
* FGFR1 (102180282): fibroblast growth factor receptor 1 isoform X1 [K04362; EC 2.7.10.1]
* MET (102181186): hepatocyte growth factor receptor isoform X2 [K05099; EC 2.7.10.1]
* SIRT3 (102181661): NAD-dependent protein deacetylase sirtuin-3, mitochondrial isoform X1 [K11413; EC 2.3.1.286]
* ERBB2 (102181989): receptor tyrosine-protein kinase erbB-2 [K05083; EC 2.7.10.1]
* HK3 (102182403): hexokinase-3 isoform X1 [K00844; EC 2.7.1.1]
* PDGFRB (102184426): platelet-derived growth factor receptor beta isoform X1 [K05089; EC 2.7.10.1]
* PDHB (102184953): pyruvate dehydrogenase E1 component subunit beta, mitochondrial [K00162; EC 1.2.4.1]
* PIK3CB (102185042): phosphatidylinositol 4,5-bisphosphate 3-kinase catalytic subunit beta isoform [K00922; EC 2.7.1.153]
* GCK (102185429): glucokinase [K12407; EC 2.7.1.2]
* NTRK3 (102185689): NT-3 growth factor receptor isoform X1 [K05101; EC 2.7.10.1]
* PTEN (102185891): phosphatidylinositol 3,4,5-trisphosphate 3-phosphatase and dual-specificity protein phosphatase PTEN isoform X2 [K01110; EC 3.1.3.16, 3.1.3.48, 3.1.3.67]
* MAPK1 (102186040): mitogen-activated protein kinase 1 [K04371; EC 2.7.11.24]
* PFKM (102186091): ATP-dependent 6-phosphofructokinase, muscle type [K00850; EC 2.7.1.11]
* PDK1 (102186251): pyruvate dehydrogenase (acetyl-transferring) kinase isozyme 1, mitochondrial [K12077; EC 2.7.11.2]
* HRAS (102186668): GTPase HRas isoform X1 [K02833]
* SLC7A5 (102186985): large neutral amino acids transporter small subunit 1 [K13780]
* NRAS (102187180): GTPase NRas [K07828]
* PDHA2 (102187468): pyruvate dehydrogenase E1 component subunit alpha, testis-specific form, mitochondrial isoform X1 [K00161; EC 1.2.4.1]
* AKT2 (102187521): RAC-beta serine/threonine-protein kinase [K04456; EC 2.7.11.1]
* 102187810: ATP-dependent 6-phosphofructokinase, liver type [K00850; EC 2.7.1.11]
* GLS2 (102188116): glutaminase liver isoform, mitochondrial isoform X1 [K01425; EC 3.5.1.2]
* PIK3R1 (102188710): phosphatidylinositol 3-kinase regulatory subunit alpha isoform X1 [K02649]
* 102188713: LOW QUALITY PROTEIN: phosphoglycerate mutase 1-like [K01834; EC 5.4.2.11]
* LDHB (102188750): L-lactate dehydrogenase B chain [K00016; EC 1.1.1.27]
* MAPK3 (102188824): mitogen-activated protein kinase 3 [K04371; EC 2.7.11.24]
* GLS (102188907): glutaminase kidney isoform, mitochondrial isoform X1 [K01425; EC 3.5.1.2]
* FLT3 (102189319): receptor-type tyrosine-protein kinase FLT3 [K05092; EC 2.7.10.1]
* HKDC1 (102189736): putative hexokinase HKDC1 isoform X1 [K00844; EC 2.7.1.1]
* SCO2 (102189751): protein SCO2 [K23755]
* 102189835: L-lactate dehydrogenase C chain isoform X2 [K00016; EC 1.1.1.27]
* IDH1 (102190002): isocitrate dehydrogenase [NADP] cytoplasmic [K00031; EC 1.1.1.42]
* PFKP (102190144): ATP-dependent 6-phosphofructokinase, platelet type [K00850; EC 2.7.1.11]
* MAP2K1 (102190520): dual specificity mitogen-activated protein kinase kinase 1 isoform X4 [K04368; EC 2.7.12.2]
* HK1 (102190759): hexokinase-1 [K00844; EC 2.7.1.1]
* RAF1 (108638619): RAF proto-oncogene serine/threonine-protein kinase [K04366; EC 2.7.11.1]

[Compounds on the reference map, across all species]
Pyruvate; Acetyl-CoA; L-Glutamate; 2-Oxoglutarate; D-Glucose; Oxaloacetate; Glycine; L-Alanine; Succinate; L-Aspartate; L-Arginine; L-Glutamine; L-Serine; L-Methionine; Phosphoenolpyruvate; L-Tryptophan; L-Phenylalanine; L-Tyrosine; D-Fructose 6-phosphate; D-Glucose 6-phosphate; L-Cysteine; Fumarate; L-Leucine; L-Histidine; L-Proline; (S)-Malate; L-Asparagine; Citrate; L-Valine; (S)-Lactate; 3-Phospho-D-glycerate; Isocitrate; D-Fructose 1,6-bisphosphate; L-Isoleucine; 2-Phospho-D-glycerate; beta-D-Fructose 2,6-bisphosphate; Superoxide

[Related pathways]
* Glycolysis / Gluconeogenesis; Citrate cycle (TCA cycle); Pentose phosphate pathway; Oxidative phosphorylation; Alanine, aspartate and glutamate metabolism; Glycine, serine and threonine metabolism; Arginine and proline metabolism; Fatty acid metabolism; MAPK signaling pathway; HIF-1 signaling pathway; mTOR signaling pathway; PI3K-Akt signaling pathway

[References]
* Soga T. Cancer metabolism: key players in metabolic reprogramming. Cancer Sci 104:275-81 (2013) doi:10.1111/cas.12085
* Vander Heiden MG et al. Understanding the Warburg effect: the metabolic requirements of cell proliferation. Science 324:1029-33 (2009) doi:10.1126/science.1160809
* Teicher BA et al. Targeting cancer metabolism. Clin Cancer Res 18:5537-45 (2012) doi:10.1158/1078-0432.CCR-12-2587
* Levine AJ and Puzio-Kuter AM. The control of the metabolic switch in cancers by oncogenes and tumor suppressor genes. Science 330:1340-4 (2010) doi:10.1126/science.1193494
* Amoedo ND et al. How does the metabolism of tumour cells differ from that of normal cells. Biosci Rep 33:e00080 (2013) doi:10.1042/BSR20130066
* Cairns RA et al. Regulation of cancer cell metabolism. Nat Rev Cancer 11:85-95 (2011) doi:10.1038/nrc2981
* Munoz-Pinedo C et al. Cancer metabolism: current perspectives and future directions. Cell Death Dis 3:e248 (2012) doi:10.1038/cddis.2011.123
* Cairns RA et al. Cancer cell metabolism. Cold Spring Harb Symp Quant Biol 76:299-311 (2011) doi:10.1101/sqb.2011.76.012856
* Kroemer G and Pouyssegur J. Tumor cell metabolism: cancer's Achilles' heel. Cancer Cell 13:472-82 (2008) doi:10.1016/j.ccr.2008.05.005
* DeBerardinis RJ et al. The biology of cancer: metabolic reprogramming fuels cell growth and proliferation. Cell Metab 7:11-20 (2008) doi:10.1016/j.cmet.2007.10.002
* Koppenol WH et al. Otto Warburg's contributions to current concepts of cancer metabolism. Nat Rev Cancer 11:325-37 (2011) doi:10.1038/nrc3038
* Fogg VC et al. Mitochondria in cancer: at the crossroads of life and death. Chin J Cancer 30:526-39 (2011) doi:10.5732/cjc.011.10018
* Kim JW and Dang CV. Cancer's molecular sweet tooth and the Warburg effect. Cancer Res 66:8927-30 (2006) doi:10.1158/0008-5472.CAN-06-1501
* Yeung SJ et al. Roles of p53, MYC and HIF-1 in regulating glycolysis - the seventh hallmark of cancer. Cell Mol Life Sci 65:3981-99 (2008) doi:10.1007/s00018-008-8224-x
* Li B and Simon MC. Molecular Pathways: Targeting MYC-induced metabolic reprogramming and oncogenic stress in cancer. Clin Cancer Res 19:5835-41 (2013) doi:10.1158/1078-0432.CCR-12-3629
* Shen L et al. The fundamental role of the p53 pathway in tumor metabolism and its implication in tumor therapy. Clin Cancer Res 18:1561-7 (2012) doi:10.1158/1078-0432.CCR-11-3040
* Jones RG and Thompson CB. Tumor suppressors and cell metabolism: a recipe for cancer growth. Genes Dev 23:537-48 (2009) doi:10.1101/gad.1756509
* Maddocks OD and Vousden KH. Metabolic regulation by p53. J Mol Med (Berl) 89:237-45 (2011) doi:10.1007/s00109-011-0735-5
* Chen JQ and Russo J. Dysregulation of glucose transport, glycolysis, TCA cycle and glutaminolysis by oncogenes and tumor suppressors in cancer cells. Biochim Biophys Acta 1826:370-84 (2012) doi:10.1016/j.bbcan.2012.06.004
* Kaelin WG Jr and Thompson CB. Q&A: Cancer: clues from cell metabolism. Nature 465:562-4 (2010) doi:10.1038/465562a
* Galluzzi L et al. Metabolic targets for cancer therapy. Nat Rev Drug Discov 12:829-46 (2013) doi:10.1038/nrd4145
* Phan LM et al. Cancer metabolic reprogramming: importance, main features, and potentials for precise targeted anti-cancer therapies. Cancer Biol Med 11:1-19 (2014) doi:10.7497/j.issn.2095-3941.2014.01.001
* Icard P et al. Understanding the central role of citrate in the metabolism of cancer cells. Biochim Biophys Acta 1825:111-6 (2012) doi:10.1016/j.bbcan.2011.10.007
* Daye D and Wellen KE. Metabolic reprogramming in cancer: unraveling the role of glutamine in tumorigenesis. Semin Cell Dev Biol 23:362-9 (2012) doi:10.1016/j.semcdb.2012.02.002
* Chiarugi A et al. The NAD metabolome--a key determinant of cancer cell biology. Nat Rev Cancer 12:741-52 (2012) doi:10.1038/nrc3340
* Guarente L. The many faces of sirtuins: Sirtuins and the Warburg effect. Nat Med 20:24-5 (2014) doi:10.1038/nm.3438
* Fuchs BC and Bode BP. Amino acid transporters ASCT2 and LAT1 in cancer: partners in crime? Semin Cancer Biol 15:254-66 (2005) doi:10.1016/j.semcancer.2005.04.005
